Thiamine diphosphate biosynthesis in Gordonia amarae NBRC 15530

Class: Cofactor biosynthesis. Proteins placed by automatic annotation (unreviewed entries).

Sub-pathway: 4-amino-2-methyl-5-diphosphomethylpyrimidine from 5-amino-1-(5-phospho-D-ribosyl)imidazole
Step 2 of 3: hydroxymethylpyrimidine kinase (EC 2.7.1.49); phosphooxymethylpyrimidine kinase (EC 2.7.4.7). Genes: thiD (GOAMR_63_01490, G7GUM7)
  4-amino-5-hydroxymethyl-2-methylpyrimidine + ATP = 4-amino-2-methyl-5-(phosphooxymethyl)pyrimidine + ADP + H(+) [RHEA:23096]
  4-amino-2-methyl-5-(phosphooxymethyl)pyrimidine + ATP = 4-amino-2-methyl-5-(diphosphooxymethyl)pyrimidine + ADP [RHEA:19893]

Sub-pathway: thiamine phosphate from 4-amino-2-methyl-5-diphosphomethylpyrimidine and 4-methyl-5-(2-phosphoethyl)-thiazole
Step 1 of 1: thiamine phosphate synthase (EC 2.5.1.3). Genes: thiE (GOAMR_78_00040, G7GWQ2)
  2-(2-carboxy-4-methylthiazol-5-yl)ethyl phosphate + 4-amino-2-methyl-5-(diphosphooxymethyl)pyrimidine + 2 H(+) = thiamine phosphate + CO2 + diphosphate [RHEA:47848]
  4-methyl-5-(2-phosphooxyethyl)-thiazole + 4-amino-2-methyl-5-(diphosphooxymethyl)pyrimidine + H(+) = thiamine phosphate + diphosphate [RHEA:22328]
  2-[(2R,5Z)-2-carboxy-4-methylthiazol-5(2H)-ylidene]ethyl phosphate + 4-amino-2-methyl-5-(diphosphooxymethyl)pyrimidine + 2 H(+) = thiamine phosphate + CO2 + diphosphate [RHEA:47844]

Sub-pathway: thiamine diphosphate from thiamine phosphate
Step 1 of 1: thiamine-phosphate kinase (EC 2.7.4.16). Genes: thiL (GOAMR_09_00110, G7GK40)
  thiamine phosphate + ATP = thiamine diphosphate + ADP [RHEA:15913]

Not placed at a step:
Member: phosphomethylpyrimidine synthase (EC 4.1.99.17). Genes: thiC (GOAMR_63_01480, G7GUM6)
  5-amino-1-(5-phospho-beta-D-ribosyl)imidazole + S-adenosyl-L-methionine = 4-amino-2-methyl-5-(phosphooxymethyl)pyrimidine + CO + 5'-deoxyadenosine + formate + L-methionine + 3 H(+) [RHEA:24840]
Member: thiazole synthase (EC 2.8.1.10). Genes: thiG (GOAMR_78_00080, G7GWQ6)
  [ThiS sulfur-carrier protein]-C-terminal-Gly-aminoethanethioate + 2-iminoacetate + 1-deoxy-D-xylulose 5-phosphate = [ThiS sulfur-carrier protein]-C-terminal Gly-Gly + 2-[(2R,5Z)-2-carboxy-4-methylthiazol-5(2H)-ylidene]ethyl phosphate + 2 H2O + H(+) [RHEA:26297]
